(R)-pantothenate biosynthesis in Zobellella denitrificans

Class: Cofactor biosynthesis. Proteins placed by automatic annotation (unreviewed entries).

Sub-pathway: (R)-pantoate from 3-methyl-2-oxobutanoate
Step 1 of 2: 3-methyl-2-oxobutanoate hydroxymethyltransferase (EC 2.1.2.11). Genes: panB (AN401_01370, A0A231N0S4)
  (6R)-5,10-methylene-5,6,7,8-tetrahydrofolate + 3-methyl-2-oxobutanoate + H2O = 2-dehydropantoate + (6S)-5,6,7,8-tetrahydrofolate [RHEA:11824]
Step 2 of 2: 2-dehydropantoate 2-reductase (EC 1.1.1.169). Genes: AN401_01925 (A0A291HKN8), AN401_13835 (A0A291HRW4)
  (R)-pantoate + NADP(+) = 2-dehydropantoate + NADPH + H(+) [RHEA:16233]

Sub-pathway: beta-alanine from L-aspartate
Step 1 of 1: aspartate 1-decarboxylase (EC 4.1.1.11). Genes: panD (AN401_01360, A0A291HUB5)
  L-aspartate + H(+) = beta-alanine + CO2 [RHEA:19497]

Sub-pathway: (R)-pantothenate from (R)-pantoate and beta-alanine
Step 1 of 1: pantoate--beta-alanine ligase (AMP-forming) (EC 6.3.2.1). Genes: panC (AN401_01365, A0A291HKG9)
  (R)-pantoate + beta-alanine + ATP = (R)-pantothenate + AMP + diphosphate + H(+) [RHEA:10912]
